Organism: Streptomyces griseomycini. Proteins placed by automatic annotation (unreviewed entries).

Sub-pathway: alpha-ribazole from 5,6-dimethylbenzimidazole
Step 1 of 2: nicotinate-nucleotide--dimethylbenzimidazole phosphoribosyltransferase (EC 2.4.2.21). Genes: FHS37_000419 (A0A7W7PPD6), cobT (FHS37_004721, A0A7W7PSU9)
  5,6-dimethylbenzimidazole + nicotinate beta-D-ribonucleotide = alpha-ribazole 5'-phosphate + nicotinate + H(+) [RHEA:11196]

Pathway: alpha-ribazole biosynthesis (nucleoside biosynthesis) in Streptomyces griseomycini.
